# Pseudoduganella sp. S-14

Carbohydrate-active enzymes of this genome, by CAZy family (locus or protein name [GenBank protein]).
Taxonomy ID: 3404065
Lineage: cellular organisms; Bacteria; Pseudomonadati; Pseudomonadota; Betaproteobacteria; Burkholderiales; Oxalobacteraceae; Telluria group; Pseudoduganella; unclassified Pseudoduganella
Glycoside Hydrolases (GH) in 112 proteins; GlycosylTransferases (GT) in 41 proteins; Polysaccharide Lyases (PL) in 9 proteins; Carbohydrate Esterases (CE) in 10 proteins; Carbohydrate-Binding Modules (CBM) in 29 proteins

GH1 (3): ACN9MZ_11405 [XRW53581.1]; ACN9MZ_16945 [XRW49017.1]; ACN9MZ_10565 [XRW53423.1]
GH2 (7): ACN9MZ_13595 [XRW53999.1]; ACN9MZ_16245 [XRW48881.1]; ACN9MZ_08720 [XRW53071.1]; ACN9MZ_07870 [XRW52909.1]; ACN9MZ_17710 (GalB) [XRW49158.1]; ACN9MZ_08450 (fragment) [XRW53021.1]; ACN9MZ_08440 (fragment) [XRW53019.1]
GH2+GH43+CBM91 (1): ACN9MZ_27655 [XRW51058.1]
GH3 (4): ACN9MZ_10570 [XRW53424.1]; ACN9MZ_03635 [XRW52103.1]; ACN9MZ_09395 [XRW53201.1]; ACN9MZ_13505 [XRW53981.1]
GH5 (1): ACN9MZ_13495 [XRW53979.1]
GH10 (1): ACN9MZ_03685 [XRW52111.1]
GH13 (4): ACN9MZ_24365 [XRW50424.1]; ACN9MZ_24300 [XRW50411.1]; ACN9MZ_28630 [XRW51244.1]; ACN9MZ_24395 [XRW50430.1]
GH13+CBM20 (1): ACN9MZ_25210 [XRW50588.1]
GH18 (1): ACN9MZ_09245 [XRW53172.1]
GH20 (1): ACN9MZ_19405 [XRW49478.1]
GH23 (4): ACN9MZ_02735 [XRW51935.1]; ACN9MZ_03415 [XRW52064.1]; ACN9MZ_11225 [XRW53551.1]; ACN9MZ_26245 [XRW50783.1]
GH23+CBM50 (1): ACN9MZ_12625 [XRW53818.1]
GH24 (1): ACN9MZ_29110 [XRW51338.1]
GH27 (2): ACN9MZ_13570 [XRW53994.1]; ACN9MZ_17245 [XRW49070.1]
GH28 (5): ACN9MZ_12205 [XRW53736.1]; ACN9MZ_27665 [XRW51060.1]; ACN9MZ_08405 [XRW53012.1]; ACN9MZ_25185 [XRW50583.1]; ACN9MZ_12185 [XRW53732.1]
GH29 (3): ACN9MZ_13605 [XRW54001.1]; ACN9MZ_13390 [XRW53959.1]; ACN9MZ_13385 [XRW53958.1]
GH31 (5): ACN9MZ_07900 [XRW52915.1]; ACN9MZ_13555 [XRW53991.1]; ACN9MZ_24380 [XRW50427.1]; ACN9MZ_13590 [XRW53998.1]; ACN9MZ_11365 [XRW53574.1]
GH31+CBM32+CBM51 (1): ACN9MZ_28265 [XRW51172.1]
GH33 (1): ACN9MZ_20080 [XRW49599.1]
GH35 (3): ACN9MZ_13645 [XRW54009.1]; ACN9MZ_13625 [XRW54005.1]; ACN9MZ_13615 [XRW54003.1]
GH35+CBM32 (1): ACN9MZ_08715 [XRW53070.1]
GH36 (1): ACN9MZ_18570 [XRW49320.1]
GH39 (1): ACN9MZ_13565 [XRW53993.1]
GH42 (2): ACN9MZ_13490 [XRW53978.1]; ACN9MZ_00150 [XRW51442.1]
GH43 (6): ACN9MZ_08830 [XRW53092.1]; ACN9MZ_13550 [XRW53990.1]; ACN9MZ_16925 [XRW49013.1]; ACN9MZ_08795 [XRW53086.1]; ACN9MZ_08800 [XRW53087.1]; ACN9MZ_08755 [XRW53078.1]
GH43+CBM13 (1): ACN9MZ_04000 [XRW52172.1]
GH43+CBM6+GH43+CBM91 (1): ACN9MZ_17240 [XRW49069.1]
GH43+CBM91 (1): ACN9MZ_25155 [XRW50577.1]
GH43+GH159 (1): ACN9MZ_08360 [XRW53005.1]
GH51 (2): ACN9MZ_08790 [XRW53085.1]; ACN9MZ_17235 [XRW49068.1]
GH53 (1): ACN9MZ_12160 [XRW53727.1]
GH62 (2): ACN9MZ_17230 [XRW49067.1]; ACN9MZ_17120 [XRW49049.1]
GH65 (1): ACN9MZ_02890 [XRW51963.1]
GH67 (1): ACN9MZ_03690 [XRW52112.1]
GH73 (2): ACN9MZ_18310 [XRW49270.1]; ACN9MZ_23370 (FlgJ) [XRW50232.1]
GH74 (6): ACN9MZ_13380 [XRW53957.1]; ACN9MZ_11355 [XRW53572.1]; ACN9MZ_13525 [XRW53985.1]; ACN9MZ_13465 [XRW53973.1]; ACN9MZ_00140 [XRW51440.1]; ACN9MZ_13520 [XRW53984.1]
GH88 (1): ACN9MZ_27705 [XRW51068.1]
GH92 (3): ACN9MZ_03485 [XRW52077.1]; ACN9MZ_03480 [XRW52076.1]; ACN9MZ_07890 [XRW52913.1]
GH97 (4): ACN9MZ_13585 [XRW53997.1]; ACN9MZ_08785 [XRW53084.1]; ACN9MZ_11035 [XRW53516.1]; ACN9MZ_13355 [XRW53952.1]
GH102 (1): ACN9MZ_05725 [XRW52502.1]
GH103 (1): ACN9MZ_09795 (MltB) [XRW53277.1]
GH105 (3): ACN9MZ_08435 [XRW53018.1]; ACN9MZ_08680 [XRW53063.1]; ACN9MZ_25175 [XRW50581.1]
GH109 (1): ACN9MZ_28255 [XRW51170.1]
GH114 (1): ACN9MZ_04490 (fragment) [XRW52266.1]
GH115 (2): ACN9MZ_13630 [XRW54006.1]; ACN9MZ_03680 [XRW52110.1]
GH119+CBM25+CBM20 (1): ACN9MZ_06610 [XRW52666.1]
GH146 (1): ACN9MZ_08805 [XRW53088.1]
GH154 (1): ACN9MZ_08685 [XRW53064.1]
GHnc+CBM50 (1): ACN9MZ_21080 [XRW49795.1]
GT1 (4): ACN9MZ_28085 [XRW51140.1]; ACN9MZ_16510 (fragment) [XRW48932.1]; ACN9MZ_26780 [XRW50888.1]; ACN9MZ_02715 [XRW51931.1]
GT2 (4): ACN9MZ_05205 [XRW52404.1]; ACN9MZ_24990 [XRW50545.1]; ACN9MZ_14125 [XRW54100.1]; ACN9MZ_16750 [XRW48979.1]
GT2+GT4 (1): ACN9MZ_15980 [XRW48831.1]
GT4 (10): ACN9MZ_10115 [XRW53339.1]; ACN9MZ_28430 [XRW51204.1]; ACN9MZ_15990 [XRW48833.1]; ACN9MZ_16240 (fragment) [XRW54313.1]; ACN9MZ_02830 [XRW51952.1]; ACN9MZ_02815 [XRW51950.1]; ACN9MZ_10090 [XRW53334.1]; ACN9MZ_02825 [XRW54245.1]; ACN9MZ_12485 (SenB) [XRW53790.1]; ACN9MZ_10100 (fragment) [XRW53336.1]
GT9 (2): ACN9MZ_24985 (WaaF) [XRW50544.1]; ACN9MZ_25735 (WaaC) [XRW50686.1]
GT19 (1): ACN9MZ_17590 (LpxB) [XRW49134.1]
GT25 (1): ACN9MZ_01825 [XRW51761.1]
GT28 (1): ACN9MZ_07350 (MurG) [XRW52807.1]
GT30 (1): ACN9MZ_25730 (WaaA) [XRW50685.1]
GT51 (4): ACN9MZ_19530 [XRW49503.1]; ACN9MZ_04245 [XRW54254.1]; ACN9MZ_25870 (MtgA) [XRW50711.1]; ACN9MZ_14970 [XRW48642.1]
GT84+GH189+GH94 (1): ACN9MZ_03765 [XRW52127.1]
GT102+GT103 (1): ACN9MZ_05245 [XRW52412.1]
GT104 (1): ACN9MZ_19910 (EarP) [XRW49573.1]
GT119 (3): ACN9MZ_07345 (FtsW) [XRW52806.1]; ACN9MZ_16075 (RodA) [XRW48850.1]; ACN9MZ_06025 (RodA) [XRW52553.1]
GT121 (1): ACN9MZ_01820 (fragment) [XRW51760.1]
GTnc (3): ACN9MZ_02650 [XRW51918.1]; ACN9MZ_02805 [XRW51948.1]; ACN9MZ_10080 [XRW53332.1]
PL1 (2): ACN9MZ_21565 [XRW49886.1]; ACN9MZ_00890 [XRW51581.1]
PL1+CBM66+CE8 (1): ACN9MZ_10870 [XRW53484.1]
PL4 (1): ACN9MZ_17715 [XRW49159.1]
PL12 (1): ACN9MZ_10105 [XRW53337.1]
PL15 (1): ACN9MZ_10070 [XRW53330.1]
PL26 (1): ACN9MZ_08455 [XRW53022.1]
PL42 (1): ACN9MZ_08665 [XRW53061.1]
CE4 (1): ACN9MZ_07490 (PuuE) [XRW52834.1]
CE8 (1): ACN9MZ_12200 [XRW53735.1]
CE9 (2): ACN9MZ_09420 (NagA) [XRW53206.1]; ACN9MZ_28290 [XRW51177.1]
CE11 (1): ACN9MZ_07395 (LpxC) [XRW52815.1]
CE12+CE12 (1): ACN9MZ_08430 [XRW53017.1]
CE12+GH43 (1): ACN9MZ_08445 [XRW53020.1]
CE12+PL1 (1): ACN9MZ_25150 [XRW50576.1]
CE20 (1): ACN9MZ_13575 [XRW53995.1]
CBM5+CBM5+GH18 (2): ACN9MZ_01460 [XRW51692.1]; ACN9MZ_01470 [XRW51694.1]
CBM5+GH19 (1): ACN9MZ_01475 [XRW51695.1]
CBM13 (1): ACN9MZ_04725 [XRW52312.1]
CBM13+GH43 (1): ACN9MZ_28225 [XRW51165.1]
CBM32+CBM32 (1): ACN9MZ_16165 [XRW48867.1]
CBM48+GH13 (2): ACN9MZ_24340 [XRW50419.1]; ACN9MZ_10845 [XRW53479.1]
CBM50 (3): ACN9MZ_28195 [XRW51160.1]; ACN9MZ_21725 [XRW49917.1]; ACN9MZ_06250 [XRW52595.1]
CBM91 (1): ACN9MZ_13545 (fragment) [XRW53989.1]
CBM108+CBM32 (1): ACN9MZ_17115 [XRW49048.1]
CBMnc (1): ACN9MZ_07855 [XRW54270.1]